Cationic antimicrobial peptide (CAMP) resistance - Weissella paramesenteroides
KEGG pathway wpa01503
Organism: Weissella paramesenteroides (Prokaryotes > Bacteria > Bacilli > Weissella)
The steps and any description are KEGG's general ones. This genome's genes are matched to them by orthology.
Class: Human Diseases > Drug resistance: antimicrobial

## Genes
* CO680_02480: N-acetylmuramoyl-L-alanine amidase [K01448; EC 3.5.1.28]
* CO680_06800: serine protease [K04771; EC 3.4.21.107]
* CO680_06015: peptidylprolyl isomerase [K03767; EC 5.2.1.8]
